Purine metabolism - Gracilibacillus salinarum
KEGG pathway gsm00230
Organism: Gracilibacillus salinarum (Prokaryotes > Bacteria > Bacilli > Gracilibacillus)
The steps and any description are KEGG's general ones. This genome's genes are matched to them by orthology.
Class: Metabolism > Nucleotide metabolism

De novo purine biosynthesis, PRPP + glutamine => IMP (module M00048, complete in this genome):
Step 1: 5-Phospho-alpha-D-ribose 1-diphosphate + L-Glutamine => 5-Phosphoribosylamine. 5-Phosphoribosylamine + Diphosphate + L-Glutamate <=> L-Glutamine + 5-Phospho-alpha-D-ribose 1-diphosphate + H2O (R01072, EC 2.4.2.14). Catalysed by amidophosphoribosyltransferase: purF (MUN87_17175).
Step 2: 5-Phosphoribosylamine => 5'-Phosphoribosylglycinamide. ATP + 5-Phosphoribosylamine + Glycine <=> ADP + Orthophosphate + 5'-Phosphoribosylglycinamide (R04144, EC 6.3.4.13). Catalysed by phosphoribosylamine---glycine ligase: purD (MUN87_17195).
Step 3: 5'-Phosphoribosylglycinamide => 5'-Phosphoribosyl-N-formylglycinamide. 10-Formyltetrahydrofolate + 5'-Phosphoribosylglycinamide <=> Tetrahydrofolate + 5'-Phosphoribosyl-N-formylglycinamide (R04325, EC 2.1.2.2). Catalysed by phosphoribosylglycinamide formyltransferase 1: purN (MUN87_17185).
Step 4: 5'-Phosphoribosyl-N-formylglycinamide => 2-(Formamido)-N1-(5'-phosphoribosyl)acetamidine. ATP + 5'-Phosphoribosyl-N-formylglycinamide + L-Glutamine + H2O <=> ADP + Orthophosphate + 2-(Formamido)-N1-(5'-phosphoribosyl)acetamidine + L-Glutamate (R04463, EC 6.3.5.3). Catalysed by phosphoribosylformylglycinamidine synthase subunit PurS: purS (MUN87_17160); phosphoribosylformylglycinamidine synthase subunit PurQ / glutaminase: purQ (MUN87_17165); phosphoribosylformylglycinamidine synthase subunit PurL: purL (MUN87_17170).
Step 5: 2-(Formamido)-N1-(5'-phosphoribosyl)acetamidine => Aminoimidazole ribotide. ATP + 2-(Formamido)-N1-(5'-phosphoribosyl)acetamidine <=> ADP + Orthophosphate + Aminoimidazole ribotide (R04208, EC 6.3.3.1). Catalysed by phosphoribosylformylglycinamidine cyclo-ligase: purM (MUN87_17180).
Step 6: Aminoimidazole ribotide => 5-Carboxyamino-1-(5-phospho-D-ribosyl)imidazole. ATP + Aminoimidazole ribotide + HCO3- <=> ADP + Orthophosphate + 5-Carboxyamino-1-(5-phospho-D-ribosyl)imidazole (R07404, EC 6.3.4.18). Catalysed by 5-(carboxyamino)imidazole ribonucleotide synthase: purK (MUN87_17145).
Step 7: 5-Carboxyamino-1-(5-phospho-D-ribosyl)imidazole <=> 1-(5-Phospho-D-ribosyl)-5-amino-4-imidazolecarboxylate (R07405, EC 5.4.99.18). Catalysed by 5-(carboxyamino)imidazole ribonucleotide mutase: purE (MUN87_17140).
Step 8: 1-(5-Phospho-D-ribosyl)-5-amino-4-imidazolecarboxylate <=> 1-(5'-Phosphoribosyl)-5-amino-4-(N-succinocarboxamide)-imidazole. ATP + 1-(5-Phospho-D-ribosyl)-5-amino-4-imidazolecarboxylate + L-Aspartate <=> ADP + Orthophosphate + 1-(5'-Phosphoribosyl)-5-amino-4-(N-succinocarboxamide)-imidazole (R04591, EC 6.3.2.6). Catalysed by phosphoribosylaminoimidazole-succinocarboxamide synthase: MUN87_17155.
Step 9: 1-(5'-Phosphoribosyl)-5-amino-4-(N-succinocarboxamide)-imidazole <=> 1-(5'-Phosphoribosyl)-5-amino-4-imidazolecarboxamide. 1-(5'-Phosphoribosyl)-5-amino-4-(N-succinocarboxamide)-imidazole <=> Fumarate + 1-(5'-Phosphoribosyl)-5-amino-4-imidazolecarboxamide (R04559, EC 4.3.2.2). Catalysed by adenylosuccinate lyase: purB (MUN87_17150).
Step 10: 1-(5'-Phosphoribosyl)-5-amino-4-imidazolecarboxamide => 1-(5'-Phosphoribosyl)-5-formamido-4-imidazolecarboxamide. 10-Formyltetrahydrofolate + 1-(5'-Phosphoribosyl)-5-amino-4-imidazolecarboxamide <=> Tetrahydrofolate + 1-(5'-Phosphoribosyl)-5-formamido-4-imidazolecarboxamide (R04560, EC 2.1.2.3). Catalysed by phosphoribosylaminoimidazolecarboxamide formyltransferase / IMP cyclohydrolase: purH (MUN87_17190).
Step 11: 1-(5'-Phosphoribosyl)-5-formamido-4-imidazolecarboxamide <=> IMP. IMP + H2O <=> 1-(5'-Phosphoribosyl)-5-formamido-4-imidazolecarboxamide (R01127, EC 3.5.4.10). Catalysed by phosphoribosylaminoimidazolecarboxamide formyltransferase / IMP cyclohydrolase: purH.

Guanine ribonucleotide biosynthesis, IMP => GDP,GTP (module M00050, complete in this genome):
Step 1: IMP => Xanthosine 5'-phosphate. IMP + NAD+ + H2O <=> Xanthosine 5'-phosphate + NADH + H+ (R01130, EC 1.1.1.205). Catalysed by IMP dehydrogenase: guaB (MUN87_13705).
Step 2: Xanthosine 5'-phosphate => GMP. ATP + Xanthosine 5'-phosphate + Ammonia <=> AMP + Diphosphate + GMP (R01230, EC 6.3.5.2). Catalysed by GMP synthase (glutamine-hydrolysing): guaA (MUN87_17065). Alternatively: ATP + Xanthosine 5'-phosphate + L-Glutamine + H2O <=> AMP + Diphosphate + GMP + L-Glutamate (R01231, EC 6.3.5.2). Catalysed by GMP synthase (glutamine-hydrolysing): guaA.
Step 3: GMP <=> GDP. ATP + GMP <=> ADP + GDP (R00332, EC 2.7.4.8). Catalysed by guanylate kinase: gmk (MUN87_01030).
Step 4: GDP <=> GTP. ATP + GDP <=> ADP + GTP (R00330, EC 2.7.4.6). Catalysed by nucleoside-diphosphate kinase: ndk (MUN87_02940).

Adenine ribonucleotide biosynthesis, IMP => ADP,ATP (module M00049, complete in this genome):
Step 1: IMP => N6-(1,2-Dicarboxyethyl)-AMP. GTP + IMP + L-Aspartate <=> GDP + Orthophosphate + N6-(1,2-Dicarboxyethyl)-AMP (R01135, EC 6.3.4.4). Catalysed by adenylosuccinate synthase: MUN87_13535.
Step 2: N6-(1,2-Dicarboxyethyl)-AMP => AMP. N6-(1,2-Dicarboxyethyl)-AMP <=> Fumarate + AMP (R01083, EC 4.3.2.2). Catalysed by adenylosuccinate lyase: purB.
Step 3: AMP <=> ADP. ATP + AMP <=> 2 ADP (R00127, EC 2.7.4.3). Catalysed by adenylate kinase: MUN87_14460.
Step 4: ADP <=> ATP. ATP + NDP <=> ADP + Nucleoside triphosphate (R00331, EC 2.7.4.6). Catalysed by nucleoside-diphosphate kinase: ndk.

Deoxyribonucleotide biosynthesis, ADP/GDP/CDP/UDP => dATP/dGTP/dCTP/dUTP (module M00053, complete in this genome):
Step 1: ADP => dADP. dADP + Thioredoxin disulfide + H2O <=> Thioredoxin + ADP (R02017, EC 1.17.4.1). Catalysed by ribonucleoside-diphosphate reductase alpha chain: MUN87_20385; ribonucleoside-diphosphate reductase beta chain: MUN87_20380.
Step 2: dADP <=> dATP. ATP + dADP <=> ADP + dATP (R01137, EC 2.7.4.6). Catalysed by nucleoside-diphosphate kinase: ndk.
Step 3: New starting compound: GDP => dGDP. dGDP + Thioredoxin disulfide + H2O <=> GDP + Thioredoxin (R02019, EC 1.17.4.1). Catalysed by ribonucleoside-diphosphate reductase alpha chain: MUN87_20385; ribonucleoside-diphosphate reductase beta chain: MUN87_20380.
Step 4: dGDP <=> dGTP. ATP + dGDP <=> ADP + dGTP (R01857, EC 2.7.4.6). Catalysed by nucleoside-diphosphate kinase: ndk.
Step 5: New starting compound: CDP => dCDP. dCDP + Thioredoxin disulfide + H2O <=> Thioredoxin + CDP (R02024, EC 1.17.4.1). Catalysed by ribonucleoside-diphosphate reductase alpha chain: MUN87_20385; ribonucleoside-diphosphate reductase beta chain: MUN87_20380.
Step 6: dCDP => dCTP. ATP + dCDP <=> ADP + dCTP (R02326, EC 2.7.4.6). Catalysed by nucleoside-diphosphate kinase: ndk.
Step 7: New starting compound: UDP => dUDP. dUDP + Thioredoxin disulfide + H2O <=> Thioredoxin + UDP (R02018, EC 1.17.4.1). Catalysed by ribonucleoside-diphosphate reductase alpha chain: MUN87_20385; ribonucleoside-diphosphate reductase beta chain: MUN87_20380.
Step 8: dUDP => dUTP. ATP + dUDP <=> ADP + dUTP (R02331, EC 2.7.4.6). Catalysed by nucleoside-diphosphate kinase: ndk.

Adenine ribonucleotide degradation, AMP => Urate (module M00958, partly present):
Step 1: AMP => IMP. Reaction R00181. No gene is listed for this step.
Step 2: IMP => Inosine. IMP + H2O <=> Inosine + Orthophosphate (R01126, EC 3.1.3.5). Catalysed by 5'-nucleotidase / UDP-sugar diphosphatase: MUN87_19415.
Step 3: From the substrate of step 1: AMP => Adenosine. AMP + H2O <=> Adenosine + Orthophosphate (R00183, EC 3.1.3.5). Catalysed by 5'-nucleotidase / UDP-sugar diphosphatase: MUN87_19415.
Step 4: Adenosine => Inosine. Adenosine + H2O <=> Inosine + Ammonia (R01560, EC 3.5.4.4). Catalysed by purine-nucleoside/S-methyl-5'-thioadenosine phosphorylase / adenosine deaminase: pgeF (MUN87_00915).
Step 5: Inosine <=> Hypoxanthine. Inosine + Orthophosphate <=> Hypoxanthine + alpha-D-Ribose 1-phosphate (R01863, EC 2.4.2.1). Catalysed by purine-nucleoside phosphorylase: MUN87_00390; purine-nucleoside phosphorylase: deoD (MUN87_00030); purine-nucleoside/S-methyl-5'-thioadenosine phosphorylase / adenosine deaminase: pgeF.
Step 6: Hypoxanthine => Xanthine. Hypoxanthine + NAD+ + H2O <=> Xanthine + NADH + H+ (R01768, EC 1.17.1.4). Catalysed by xanthine dehydrogenase molybdenum-binding subunit: MUN87_11325, pucD (MUN87_11330), MUN87_11335, MUN87_11345.
Step 7: Xanthine => Urate. Xanthine + NAD+ + H2O <=> Urate + NADH + H+ (R02103, EC 1.17.1.4). Catalysed by xanthine dehydrogenase molybdenum-binding subunit: MUN87_11325, pucD, MUN87_11335, MUN87_11345.

Purine degradation, xanthine => urea (module M00546, partly present):
Step 1: Xanthine => Urate. Reaction R02103 (MUN87_11325, pucD, MUN87_11335, MUN87_11345), as in step 7 of module M00958.
Step 2: Urate => 5-Hydroxyisourate. Urate + NADH + H+ + Oxygen <=> 5-Hydroxyisourate + NAD+ + H2O (R09514, EC 1.14.13.113). Catalysed by FAD-dependent urate hydroxylase: MUN87_11350.
Step 3: 5-Hydroxyisourate => 5-Hydroxy-2-oxo-4-ureido-2,5-dihydro-1H-imidazole-5-carboxylate. 5-Hydroxyisourate + H2O <=> 5-Hydroxy-2-oxo-4-ureido-2,5-dihydro-1H-imidazole-5-carboxylate (R06601, EC 3.5.2.17). Catalysed by 5-hydroxyisourate hydrolase: uraH (MUN87_11290).
Step 4: 5-Hydroxy-2-oxo-4-ureido-2,5-dihydro-1H-imidazole-5-carboxylate => (S)-Allantoin. 5-Hydroxy-2-oxo-4-ureido-2,5-dihydro-1H-imidazole-5-carboxylate <=> (S)-Allantoin + CO2 (R06604, EC 4.1.1.97). Catalysed by 2-oxo-4-hydroxy-4-carboxy-5-ureidoimidazoline decarboxylase: uraD (MUN87_11295).
Step 5: (S)-Allantoin <=> Allantoate. (S)-Allantoin + H2O <=> Allantoate (R02425, EC 3.5.2.5). Catalysed by allantoinase: MUN87_11315, allB (MUN87_17690).
Step 6: Allantoate <=> Urea. Reaction R02422. No gene is listed for this step.

Guanine ribonucleotide degradation, GMP => Urate (module M00959, partly present):
Step 1: GMP => Guanosine. GMP + H2O <=> Guanosine + Orthophosphate (R01227, EC 3.1.3.5). Catalysed by 5'-nucleotidase / UDP-sugar diphosphatase: MUN87_19415.
Step 2: Guanosine <=> Guanine. Guanosine + Orthophosphate <=> Guanine + alpha-D-Ribose 1-phosphate (R02147, EC 2.4.2.1). Catalysed by purine-nucleoside phosphorylase: MUN87_00390; purine-nucleoside phosphorylase: deoD; purine-nucleoside/S-methyl-5'-thioadenosine phosphorylase / adenosine deaminase: pgeF.
Step 3: Guanine => Xanthine. Guanine + H2O <=> Xanthine + Ammonia (R01676, EC 3.5.4.3). Catalysed by guanine deaminase: MUN87_06055, guaD (MUN87_19605).
Step 4: Xanthine => Urate. Reaction R02103 (MUN87_11325, pucD, MUN87_11335, MUN87_11345), as in step 7 of module M00958.

Further reactions:
* D-Ribose 5-phosphate => 5-Phospho-alpha-D-ribose 1-diphosphate. ATP + D-Ribose 5-phosphate <=> AMP + 5-Phospho-alpha-D-ribose 1-diphosphate (R01049, EC 2.7.6.1). Catalysed by ribose-phosphate pyrophosphokinase: MUN87_13960, MUN87_20865.
* 1-(5'-Phosphoribosyl)-5-amino-4-imidazolecarboxamide <=> 5-Amino-4-imidazolecarboxyamide. 1-(5'-Phosphoribosyl)-5-amino-4-imidazolecarboxamide + Diphosphate <=> 5-Amino-4-imidazolecarboxyamide + 5-Phospho-alpha-D-ribose 1-diphosphate (R04378, EC 2.4.2.7). Catalysed by adenine phosphoribosyltransferase: MUN87_04270.
* Adenine => Hypoxanthine. Adenine + H2O <=> Hypoxanthine + Ammonia (R01244, EC 3.5.4.2). Catalysed by adenine deaminase: ade (MUN87_10380), MUN87_17310.
* Hypoxanthine => IMP. IMP + Diphosphate <=> Hypoxanthine + 5-Phospho-alpha-D-ribose 1-diphosphate (R01132, EC 2.4.2.8). Catalysed by hypoxanthine phosphoribosyltransferase: hpt (MUN87_14060).
* Adenine <=> Deoxyadenosine. Deoxyadenosine + Orthophosphate <=> Adenine + 2-Deoxy-D-ribose 1-phosphate (R02557, EC 2.4.2.1). Catalysed by purine-nucleoside phosphorylase: MUN87_00390; purine-nucleoside phosphorylase: deoD.
* dAMP <=> dADP. ATP + dAMP <=> ADP + dADP (R01547, EC 2.7.4.3). Catalysed by adenylate kinase: MUN87_14460.
* dAMP <=> Deoxyadenosine. dAMP + H2O <=> Deoxyadenosine + Orthophosphate (R02088, EC 3.1.3.5). Catalysed by 5'-nucleotidase / UDP-sugar diphosphatase: MUN87_19415.
* Deoxyinosine <=> Hypoxanthine. Deoxyinosine + Orthophosphate <=> Hypoxanthine + 2-Deoxy-D-ribose 1-phosphate (R02748, EC 2.4.2.1). Catalysed by purine-nucleoside phosphorylase: MUN87_00390; purine-nucleoside phosphorylase: deoD.
* AMP <=> Adenine. AMP + Diphosphate <=> Adenine + 5-Phospho-alpha-D-ribose 1-diphosphate (R00190, EC 2.4.2.7). Catalysed by adenine phosphoribosyltransferase: MUN87_04270.
* Adenosine <=> Adenine. Adenosine + Orthophosphate <=> Adenine + alpha-D-Ribose 1-phosphate (R01561, EC 2.4.2.1). Catalysed by purine-nucleoside phosphorylase: MUN87_00390; purine-nucleoside phosphorylase: deoD; purine-nucleoside/S-methyl-5'-thioadenosine phosphorylase / adenosine deaminase: pgeF.
* Xanthine => Xanthosine 5'-phosphate. Xanthosine 5'-phosphate + Diphosphate <=> Xanthine + 5-Phospho-alpha-D-ribose 1-diphosphate (R02142, EC 2.4.2.22, 2.4.2.8). Catalysed by hypoxanthine phosphoribosyltransferase: hpt; xanthine phosphoribosyltransferase: MUN87_06140.
* Xanthosine 5'-phosphate => Xanthosine. Xanthosine 5'-phosphate + H2O <=> Xanthosine + Orthophosphate (R02719, EC 3.1.3.5). Catalysed by 5'-nucleotidase / UDP-sugar diphosphatase: MUN87_19415.
* Xanthosine <=> Xanthine. Xanthosine + Orthophosphate <=> Xanthine + alpha-D-Ribose 1-phosphate (R02297, EC 2.4.2.1). Catalysed by purine-nucleoside phosphorylase: MUN87_00390; purine-nucleoside phosphorylase: deoD.
* Allantoate => (S)-Ureidoglycine. Allantoate + H2O <=> (S)-Ureidoglycine + Ammonia + CO2 (R02423, EC 3.5.3.9). Catalysed by allantoate deiminase: allC (MUN87_11305).
* (S)-Ureidoglycolate <=> Urea + Glyoxylate. (S)-Ureidoglycolate <=> Glyoxylate + Urea (R00776, EC 4.3.2.3). Catalysed by ureidoglycolate lyase: MUN87_08975.
* Urea => HCO3- + Ammonia. Urea + 2 H2O <=> HCO3- + 2 Ammonia (R13420, EC 3.5.1.5). Catalysed by urease subunit alpha: ureC (MUN87_20325); urease subunit beta: MUN87_20320; urease subunit gamma: ureA (MUN87_20315).
* (S)-Ureidoglycine => Glycine + Oxalureate. (S)-Ureidoglycine + Glyoxylate <=> Glycine + Oxalureate (R10908, EC 2.6.1.112). Catalysed by (S)-ureidoglycine---glyoxylate transaminase: MUN87_11310.
* 3',5'-Cyclic AMP => AMP. 3',5'-Cyclic AMP + H2O <=> AMP (R00191, EC 3.1.4.53). Catalysed by 3',5'-cyclic-AMP phosphodiesterase: MUN87_17005.
* GMP => IMP. IMP + Ammonia + NADP+ <=> GMP + NADPH + H+ (R01134, EC 1.7.1.7). Catalysed by GMP reductase: guaC (MUN87_06000).
* Guanine => GMP. GMP + Diphosphate <=> Guanine + 5-Phospho-alpha-D-ribose 1-diphosphate (R01229, EC 2.4.2.22, 2.4.2.8). Catalysed by hypoxanthine phosphoribosyltransferase: hpt; xanthine phosphoribosyltransferase: MUN87_06140.
* dGTP => dGMP. dGTP + H2O <=> dGMP + Diphosphate (R01855, EC 3.6.1.-). Catalysed by XTP/dITP diphosphohydrolase: MUN87_04780.
* dGMP <=> Deoxyguanosine. dGMP + H2O <=> Deoxyguanosine + Orthophosphate (R01968, EC 3.1.3.5). Catalysed by 5'-nucleotidase / UDP-sugar diphosphatase: MUN87_19415.
* dGMP <=> dGDP. ATP + dGMP <=> ADP + dGDP (R02090, EC 2.7.4.8). Catalysed by guanylate kinase: gmk.
* N6-Succino-2-amino-2'-deoxyadenylate => dZMP. N6-Succino-2-amino-2'-deoxyadenylate <=> dZMP + Fumarate (R12851, EC 4.3.2.2). Catalysed by adenylosuccinate lyase: purB.
* dZMP => dZDP. dZMP + ATP <=> dZDP + ADP (R12852, EC 2.7.4.8). Catalysed by guanylate kinase: gmk.
* dZDP => dZTP. dZDP + ATP <=> dZTP + ADP (R12853, EC 2.7.4.6). Catalysed by nucleoside-diphosphate kinase: ndk.
* Deoxyguanosine <=> Guanine. Deoxyguanosine + Orthophosphate <=> Guanine + 2-Deoxy-D-ribose 1-phosphate (R01969, EC 2.4.2.1). Catalysed by purine-nucleoside phosphorylase: MUN87_00390; purine-nucleoside phosphorylase: deoD.
* GTP => Guanosine 3'-diphosphate 5'-triphosphate. ATP + GTP <=> AMP + Guanosine 3'-diphosphate 5'-triphosphate (R00429, EC 2.7.6.5). Catalysed by GTP diphosphokinase / guanosine-3',5'-bis(diphosphate) 3'-diphosphatase: MUN87_04265; GTP pyrophosphokinase: MUN87_06350, MUN87_20460.
* Guanosine 3'-diphosphate 5'-triphosphate <=> Guanosine 3',5'-bis(diphosphate). Guanosine 3'-diphosphate 5'-triphosphate + H2O <=> Guanosine 3',5'-bis(diphosphate) + Orthophosphate (R03409, EC 3.6.1.11, 3.6.1.40). Catalysed by exopolyphosphatase / guanosine-5'-triphosphate,3'-diphosphate pyrophosphatase: MUN87_18090.
* Guanosine 3',5'-bis(diphosphate) <=> GDP. Guanosine 3',5'-bis(diphosphate) + H2O <=> GDP + Diphosphate (R00336, EC 3.1.7.2). Catalysed by GTP diphosphokinase / guanosine-3',5'-bis(diphosphate) 3'-diphosphatase: MUN87_04265.
* ITP => IDP. ITP + H2O <=> IDP + Orthophosphate (R00719, EC 3.6.1.73). Catalysed by inosine/xanthosine triphosphatase: MUN87_05430.
* IDP <=> ITP. ATP + IDP <=> ADP + ITP (R00722, EC 2.7.4.6). Catalysed by nucleoside-diphosphate kinase: ndk.
* ITP => IMP. ITP + H2O <=> IMP + Diphosphate (R00720, EC 3.6.1.66). Catalysed by XTP/dITP diphosphohydrolase: MUN87_04780.
* ADP-ribose => D-Ribose 5-phosphate. ADP-ribose + H2O <=> AMP + D-Ribose 5-phosphate (R01054, EC 3.6.1.13, 3.6.1.-). Catalysed by ADP-ribose diphosphatase: MUN87_07580, MUN87_03255.
* alpha-D-Ribose 1-phosphate <=> D-Ribose 5-phosphate (R01057, EC 5.4.2.2, 5.4.2.7). Catalysed by phosphoglucomutase: MUN87_09725; phosphopentomutase: deoB (MUN87_00385), deoB (MUN87_03225).
* XTP => Xanthosine 5'-phosphate. XTP + H2O <=> Xanthosine 5'-phosphate + Diphosphate (R02720, EC 3.6.1.66). Catalysed by XTP/dITP diphosphohydrolase: MUN87_04780.
* dIDP <=> dITP. ATP + dIDP <=> ADP + dITP (R03530, EC 2.7.4.6). Catalysed by nucleoside-diphosphate kinase: ndk.
* dITP => 2'-Deoxyinosine 5'-phosphate. dITP + H2O <=> 2'-Deoxyinosine 5'-phosphate + Diphosphate (R03531, EC 3.6.1.66). Catalysed by XTP/dITP diphosphohydrolase: MUN87_04780.
* 2',3'-Cyclic AMP => 3'-AMP. 2',3'-Cyclic AMP + H2O <=> 3'-AMP (R03537, EC 3.1.4.16). Catalysed by 2',3'-cyclic-nucleotide 2'-phosphodiesterase / 3'-nucleotidase: MUN87_10170; 2',3'-cyclic-nucleotide 2'-phosphodiesterase: MUN87_01675.
* 3'-AMP => Adenosine. 3'-AMP + H2O <=> Adenosine + Orthophosphate (R01562, EC 3.1.3.6). Catalysed by 2',3'-cyclic-nucleotide 2'-phosphodiesterase / 3'-nucleotidase: MUN87_10170.
* 2',3'-Cyclic GMP => Guanosine 3'-phosphate. 2',3'-Cyclic GMP + H2O <=> Guanosine 3'-phosphate (R05135, EC 3.1.4.16). Catalysed by 2',3'-cyclic-nucleotide 2'-phosphodiesterase / 3'-nucleotidase: MUN87_10170; 2',3'-cyclic-nucleotide 2'-phosphodiesterase: MUN87_01675.
* Guanosine 3'-phosphate => Guanosine. Guanosine 3'-phosphate + H2O <=> Guanosine + Orthophosphate (R02148, EC 3.1.3.6). Catalysed by 2',3'-cyclic-nucleotide 2'-phosphodiesterase / 3'-nucleotidase: MUN87_10170.
* Sulfate => Adenylyl sulfate. ATP + Sulfate <=> Diphosphate + Adenylyl sulfate (R00529, EC 2.7.7.4). Catalysed by bifunctional enzyme CysN/CysC: cysC (MUN87_09040); sulfate adenylyltransferase subunit 2: cysD (MUN87_09045); sulfate adenylyltransferase: sat (MUN87_11000).
* Adenylyl sulfate => 3'-Phosphoadenylyl sulfate. ATP + Adenylyl sulfate <=> ADP + 3'-Phosphoadenylyl sulfate (R00509, EC 2.7.1.25). Catalysed by adenylylsulfate kinase: cysC (MUN87_11005); bifunctional enzyme CysN/CysC: cysC.

Modules complete in this genome:
* De novo purine biosynthesis, PRPP + glutamine => IMP (M00048)
* Adenine ribonucleotide biosynthesis, IMP => ADP,ATP (M00049)
* Guanine ribonucleotide biosynthesis, IMP => GDP,GTP (M00050)
* Deoxyribonucleotide biosynthesis, ADP/GDP/CDP/UDP => dATP/dGTP/dCTP/dUTP (M00053)
* PRPP biosynthesis, ribose-5P => PRPP (M00005)
